Pathway: Apoptosis - multiple species - Apis dorsata (giant honeybee)
KEGG pathway adr04215
Organism: Apis dorsata (giant honeybee) (Eukaryotes > Animals > Insects > Hymenoptera)
Projected from a reference pathway through KEGG orthologs, so not all of it need apply to this organism.
Only part of this genome's gene assignments is listed here.
Class: Cellular Processes > Cell growth and death

Apoptosis is an evolutionarily conserved process used by multicellular organisms to developmentally regulate cell number or to eliminate cells that are potentially detrimental to the organism. The major players are caspases, caspase inhibitors, members of the Bcl-2 family of pro- and anti-apoptotic proteins and adaptors of the Ced-4/APAF-1 type. Mammals, by comparison with Caenorhabditis and Drosophila, exhibit highly complex extrinsic and intrinsic pathways for apoptosis induction. However, recent analyses of whole genome sequences from cnidarians (e.g. Hydra) suggest that the caspase and Bcl-2 families were already highly complex in cnidarians and that Caenorhabditis and Drosophila lost many of the genes involved in apoptosis.

Interactions and regulation (reference wiring, genes placed by orthology):
- Key: -> activation, -| inhibition, => induced expression, =| repressed expression, --- binding, -+- dissociation, ..> indirect effect, -/- lost interaction, ... state change.
- Fadd -> Dredd
- Dredd -> 102671457 [CASP7]/102676842 [CASP7]/102677377 [CASP7]
- HtrA2 -| Diap2/Det
- Diap2/Det -| 102671457 [CASP7]/102676842 [CASP7]/102677377 [CASP7]
- Septin4 -| Diap2/Det
- CytC -> 102681002 [APAF1]
- wgn -> bsk (indirect effect)
- bsk -> 102681002 [APAF1] (indirect effect)
- 102681002 [APAF1] -> Dronc
- Dronc -> 102671457 [CASP7]/102676842 [CASP7]/102677377 [CASP7]
- Diap1 -| 102671457 [CASP7]/102676842 [CASP7]/102677377 [CASP7]
- Diap1 -| Dronc (ubiquitination)

Genes:
- 102681002: apoptotic protease-activating factor [K02084]
- Fadd (116186596): FAS-associated death domain protein [K02373]
- 102671457: caspase-1-like [K04397; EC 3.4.22.60]
- 102676842: caspase-1-like [K04397; EC 3.4.22.60]
- 102677377: caspase-1-like [K04397; EC 3.4.22.60]
- Dredd (102672168): caspase 8 [K04398; EC 3.4.22.61]
- bsk (102673534): stress-activated protein kinase JNK isoform X1 [K04440; EC 2.7.11.24]
- 102673452: Bcl-2-like 1 (apoptosis regulator Bcl-X) [K04570]
- Atg6 (102673422): beclin [K08334]
- HtrA2 (102671434): HtrA serine peptidase 2 [K08669; EC 3.4.21.108]
- Det (102681259): baculoviral IAP repeat-containing protein 5 [K08731]
- CytC (102676772): cytochrome c [K08738]
- Bruce (102672739): baculoviral IAP repeat-containing protein 6 (apollon) [K10586; EC 2.3.2.23]
- Diap2 (102673264): baculoviral IAP repeat-containing protein 2/3 [K16060]
- Diap1 (102679132): baculoviral IAP repeat-containing protein 7/8 [K16061]
- wgn (102678549): wengen [K16679]
- Septin4 (102679634): septin 4 [K16943]
- Dronc (102672349): caspase Dronc [K20009; EC 3.4.22.-]
